A KEGG organism pathway
Organism: Borrelia anserina (Prokaryotes > Bacteria > Spirochaetota > Borrelia)
Derived from the reference map by orthology, which does not show that the pathway is active here.

Reactions
- Acetyl-CoA <=> Acetoacetyl-CoA. 2 Acetyl-CoA <=> CoA + Acetoacetyl-CoA (R00238, EC 2.3.1.9). Catalysed by acetyl-CoA C-acetyltransferase: N187_00525.
- Acetyl-CoA + Acetoacetyl-CoA => (S)-3-Hydroxy-3-methylglutaryl-CoA. (S)-3-Hydroxy-3-methylglutaryl-CoA + CoA <=> Acetyl-CoA + H2O + Acetoacetyl-CoA (R01978, EC 2.3.3.10). Catalysed by hydroxymethylglutaryl-CoA synthase: N187_03370.

Name of this pathway: Valine, leucine and isoleucine degradation - Borrelia anserina
KEGG pathway bane00280
Class: Metabolism > Amino acid metabolism
